EMBL GEMs Ferrithrix thermotolerans DSM 19514: Glycerophospholipid metabolism
Organism: Ferrithrix thermotolerans DSM 19514
97 reactions and 9 genes.
The model file names no subsystems; reactions are grouped by the subsystem or pathway that their identifiers have in BiGG, VMH, KEGG or MetaCyc, so a group may be only a fragment of its pathway.

reaction | equation | compartment | EC | gene rule | PMID
ACPPAT120: Acyl-(acyl carrier protein):phosphate acyltransferase (C12:0) | Dodecanoyl-ACP (n-C12:0ACP) + H+ + Phosphate → Acyl carrier protein + Dodecanoly-phosphate (n-C12:0) | cytosol | - | WP_072790757.1 | -
APG3PAT120: Acyl-phosphate:glycerol-3-phosphate acyltransferase (C12:0) | Dodecanoly-phosphate (n-C12:0) + Glycerol 3-phosphate → 1-dodecanoyl-sn-glycerol 3-phosphate + H+ + Phosphate | cytosol | - | - | -
AGPAT120: 1-tetradecanoyl-sn-glycerol 3-phosphate O-acyltransferase (n-C12:0) | 1-dodecanoyl-sn-glycerol 3-phosphate + Dodecanoyl-ACP (n-C12:0ACP) → Acyl carrier protein + 1,2-didodecanoyl-sn-glycerol 3-phosphate | cytosol | 2.3.1.51 | - | -
DASYN120: CDP-diacylglycerol synthetase (n-C12:0) | CTP + H+ + 1,2-didodecanoyl-sn-glycerol 3-phosphate → CDP-1,2-didodecanoylglycerol + Diphosphate | cytosol | 2.7.7.41 | WP_072788728.1 | -
PGSA120: Phosphatidylglycerol synthase (n-C12:0) | CDP-1,2-didodecanoylglycerol + Glycerol 3-phosphate → CMP + H+ + Phosphatidylglycerophosphate (didodecanoyl, n-C12:0) | cytosol | 2.7.8.5 | WP_072788756.1 | -
ACPPAT140: Acyl-(acyl carrier protein):phosphate acyltransferase (C14:0) | H+ + Myristoyl-ACP (n-C14:0ACP) + Phosphate → Acyl carrier protein + Tetradecanoyl-phosphate (n-C14:0) | cytosol | - | WP_072790757.1 | -
APG3PAT140: Acyl-phosphate:glycerol-3-phosphate acyltransferase (C14:0) | Glycerol 3-phosphate + Tetradecanoyl-phosphate (n-C14:0) → 1-tetradecanoyl-sn-glycerol 3-phosphate + H+ + Phosphate | cytosol | - | - | -
AGPAT140: 1-tetradecanoyl-sn-glycerol 3-phosphate O-acyltransferase (n-C14:0) | 1-tetradecanoyl-sn-glycerol 3-phosphate + Myristoyl-ACP (n-C14:0ACP) → Acyl carrier protein + 1,2-ditetradecanoyl-sn-glycerol 3-phosphate | cytosol | 2.3.1.51 | - | -
DASYN140: CDP-diacylglycerol synthetase (n-C14:0) | CTP + H+ + 1,2-ditetradecanoyl-sn-glycerol 3-phosphate → CDP-1,2-ditetradecanoylglycerol + Diphosphate | cytosol | 2.7.7.41 | WP_072788728.1 | -
PGSA140: Phosphatidylglycerol synthase (n-C14:0) | CDP-1,2-ditetradecanoylglycerol + Glycerol 3-phosphate → CMP + H+ + Phosphatidylglycerophosphate (ditetradecanoyl, n-C14:0) | cytosol | - | WP_072788756.1 | -
ACPPAT141: Acyl-(acyl carrier protein):phosphate acyltransferase (C14:1) | H+ + Phosphate + Cis-tetradec-7-enoyl-[acyl-carrier protein] (n-C14:1) → Acyl carrier protein + Tetradecanoyl-phosphate (n-C14:1) | cytosol | - | WP_072790757.1 | -
APG3PAT141: Acyl-phosphate:glycerol-3-phosphate acyltransferase (C14:1) | Glycerol 3-phosphate + Tetradecanoyl-phosphate (n-C14:1) → 1-tetradec-7-enoyl-sn-glycerol 3-phosphate + H+ + Phosphate | cytosol | - | - | -
AGPAT141: 1-tetradec-7-enoyl-sn-glycerol 3-phosphate O-acyltransferase (n-C14:1) | 1-tetradec-7-enoyl-sn-glycerol 3-phosphate + Cis-tetradec-7-enoyl-[acyl-carrier protein] (n-C14:1) → Acyl carrier protein + 1,2-ditetradec-7-enoyl-sn-glycerol 3-phosphate | cytosol | 2.3.1.51 | - | -
DASYN141: CDP-diacylglycerol synthetase (n-C14:1) | CTP + H+ + 1,2-ditetradec-7-enoyl-sn-glycerol 3-phosphate → CDP-1,2-ditetradec-7-enoylglycerol + Diphosphate | cytosol | 2.7.7.41 | WP_072788728.1 | -
PGSA141: Phosphatidylglycerol synthase (n-C14:1) | CDP-1,2-ditetradec-7-enoylglycerol + Glycerol 3-phosphate → CMP + H+ + Phosphatidylglycerophosphate (ditetradec-7-enoyl, n-C14:1) | cytosol | - | WP_072788756.1 | -
ACPPAT160: Acyl-(acyl carrier protein):phosphate acyltransferase (C16:0) | H+ + Palmitoyl-ACP (n-C16:0ACP) + Phosphate → Acyl carrier protein + Hexadecanoyl-phosphate (n-C16:0) | cytosol | - | WP_072790757.1 | -
APH160: Acylphosphatase (C16:0) | H2O + Hexadecanoyl-phosphate (n-C16:0) → 2 H+ + Hexadecanoate (n-C16:0) + Phosphate | cytosol | - | - | -
2AGPEAT160: 2-acyl-glycerophospho-ethanolamine acyltransferase (n-C16:0) | 2-Acyl-sn-glycero-3-phosphoethanolamine (n-C16:0) + ATP + Hexadecanoate (n-C16:0) → AMP + Phosphatidylethanolamine (dihexadecanoyl, n-C16:0) + Diphosphate | cytosol | 2.3.1.40 | WP_072789159.1 or WP_072791516.1 | -
2AGPGAT160: 2-acyl-glycerophospho-glycerol acyltransferase (n-C16:0) | 2-Acyl-sn-glycero-3-phosphoglycerol (n-C16:0) + ATP + Hexadecanoate (n-C16:0) → AMP + Phosphatidylglycerol (dihexadecanoyl, n-C16:0) + Diphosphate | cytosol | - | WP_072789159.1 or WP_072791516.1 | -
ACPPAT161: Acyl-(acyl carrier protein):phosphate acyltransferase (C16:1) | H+ + Cis-hexadec-9-enoyl-[acyl-carrier protein] (n-C16:1) + Phosphate → Acyl carrier protein + Hexadecanoyl-phosphate (n-C16:1) | cytosol | - | WP_072790757.1 | -
APG3PAT161: Acyl-phosphate:glycerol-3-phosphate acyltransferase (C16:1) | Glycerol 3-phosphate + Hexadecanoyl-phosphate (n-C16:1) → 1-hexadec-9-enoyl-sn-glycerol 3-phosphate + H+ + Phosphate | cytosol | - | - | -
AGPAT161: 1-hexadec-7-enoyl-sn-glycerol 3-phosphate O-acyltransferase (n-C16:1) | 1-hexadec-9-enoyl-sn-glycerol 3-phosphate + Cis-hexadec-9-enoyl-[acyl-carrier protein] (n-C16:1) → Acyl carrier protein + 1,2-dihexadec-9-enoyl-sn-glycerol 3-phosphate | cytosol | 2.3.1.51 | WP_084660343.1 | -
DASYN161: CDP-diacylglycerol synthetase (n-C16:1) | CTP + H+ + 1,2-dihexadec-9-enoyl-sn-glycerol 3-phosphate → CDP-1,2-dihexadec-9-enoylglycerol + Diphosphate | cytosol | 2.7.7.41 | WP_072788728.1 | -
PGSA161: Phosphatidylglycerol synthase (n-C16:1) | CDP-1,2-dihexadec-9-enoylglycerol + Glycerol 3-phosphate → CMP + H+ + Phosphatidylglycerophosphate (dihexadec-9-enoyl, n-C16:1) | cytosol | 2.7.8.5 | WP_072788756.1 | -
ACPPAT180: Acyl-(acyl carrier protein):phosphate acyltransferase (C18:0) | H+ + Octadecanoyl-ACP (n-C18:0ACP) + Phosphate → Acyl carrier protein + Octadecanoyl-phosphate (n-C18:0) | cytosol | - | WP_072790757.1 | -
APG3PAT180: Acyl-phosphate:glycerol-3-phosphate acyltransferase (C18:0) | Glycerol 3-phosphate + Octadecanoyl-phosphate (n-C18:0) → 1-octadecanoyl-sn-glycerol 3-phosphate + H+ + Phosphate | cytosol | - | - | -
AGPAT180: 1-octadecanoyl-sn-glycerol 3-phosphate O-acyltransferase (n-C18:0) | 1-octadecanoyl-sn-glycerol 3-phosphate + Octadecanoyl-ACP (n-C18:0ACP) → Acyl carrier protein + 1,2-dioctadecanoyl-sn-glycerol 3-phosphate | cytosol | 2.3.1.51 | WP_084660343.1 | -
DASYN180: CDP-diacylglycerol synthetase (n-C18:0) | CTP + H+ + 1,2-dioctadecanoyl-sn-glycerol 3-phosphate → CDP-1,2-dioctadecanoylglycerol + Diphosphate | cytosol | 2.7.7.41 | WP_072788728.1 | -
PGSA180: Phosphatidylglycerol synthase (n-C18:0) | CDP-1,2-dioctadecanoylglycerol + Glycerol 3-phosphate → CMP + H+ + Phosphatidylglycerophosphate (dioctadecanoyl, n-C18:0) | cytosol | 2.7.8.5 | WP_072788756.1 | -
ACPPAT181: Acyl-(acyl carrier protein):phosphate acyltransferase (C18:1) | H+ + Cis-octadec-11-enoyl-[acyl-carrier protein] (n-C18:1) + Phosphate → Acyl carrier protein + Octadecanoyl-phosphate (n-C18:1) | cytosol | - | WP_072790757.1 | -
APG3PAT181: Acyl-phosphate:glycerol-3-phosphate acyltransferase (C18:1) | Glycerol 3-phosphate + Octadecanoyl-phosphate (n-C18:1) → 1-octadec-11-enoyl-sn-glycerol 3-phosphate + H+ + Phosphate | cytosol | - | - | -
AGPAT181: 1-octadec-7-enoyl-sn-glycerol 3-phosphate O-acyltransferase (n-C18:1) | 1-octadec-11-enoyl-sn-glycerol 3-phosphate + Cis-octadec-11-enoyl-[acyl-carrier protein] (n-C18:1) → Acyl carrier protein + 1,2-dioctadec-11-enoyl-sn-glycerol 3-phosphate | cytosol | 2.3.1.51 | WP_084660343.1 | -
DASYN181: CDP-diacylglycerol synthetase (n-C18:1) | CTP + H+ + 1,2-dioctadec-11-enoyl-sn-glycerol 3-phosphate → CDP-1,2-dioctadec-11-enoylglycerol + Diphosphate | cytosol | 2.7.7.41 | WP_072788728.1 | -
PGSA181: Phosphatidylglycerol synthase (n-C18:1) | CDP-1,2-dioctadec-11-enoylglycerol + Glycerol 3-phosphate → CMP + H+ + Phosphatidylglycerophosphate (dioctadec-11-enoyl, n-C18:1) | cytosol | 2.7.8.5 | WP_072788756.1 | -
ALR4x: Aldose reductase (acetol) | Acetol + H+ + Nicotinamide adenine dinucleotide - reduced → (R)-Propane-1,2-diol + Nicotinamide adenine dinucleotide | cytosol | - | - | -
LPLIPAL2A120: Lysophospholipase L2 (2-acylglycerophosphotidate, n-C12:0) | 2-dodecanoyl-sn-glycerol 3-phosphate + H2O → Dodecanoate (n-C12:0) + Glycerol 3-phosphate + 2 H+ | cytosol | 3.1.1.5 | - | -
2AGPEAT120: 2-acyl-glycerophospho-ethanolamine acyltransferase (n-C12:0) | 2-Acyl-sn-glycero-3-phosphoethanolamine (n-C12:0) + ATP + Dodecanoate (n-C12:0) → AMP + Phosphatidylethanolamine (didodecanoyl, n-C12:0) + Diphosphate | cytosol | - | WP_072789159.1 or WP_072791516.1 | -
2AGPGAT120: 2-acyl-glycerophospho-glycerol acyltransferase (n-C12:0) | 2-Acyl-sn-glycero-3-phosphoglycerol (n-C12:0) + ATP + Dodecanoate (n-C12:0) → AMP + Phosphatidylglycerol (didodecanoyl, n-C12:0) + Diphosphate | cytosol | - | WP_072789159.1 or WP_072791516.1 | -
G3PAT120: Glycerol-3-phosphate acyltransferase (C12:0) | Dodecanoyl-ACP (n-C12:0ACP) + Glycerol 3-phosphate → 1-dodecanoyl-sn-glycerol 3-phosphate + Acyl carrier protein | cytosol | 2.3.1.15 | WP_072790757.1 | -
G3PAT140: Glycerol-3-phosphate acyltransferase (C14:0) | Glycerol 3-phosphate + Myristoyl-ACP (n-C14:0ACP) → 1-tetradecanoyl-sn-glycerol 3-phosphate + Acyl carrier protein | cytosol | 2.3.1.15 | WP_072790757.1 | -
G3PAT160: Glycerol-3-phosphate acyltransferase (C16:0) | Glycerol 3-phosphate + Palmitoyl-ACP (n-C16:0ACP) → 1-hexadecanoyl-sn-glycerol 3-phosphate + Acyl carrier protein | cytosol | 2.3.1.15 | WP_072790757.1 | -
AGPAT160: 1-hexadecanoyl-sn-glycerol 3-phosphate O-acyltransferase (n-C16:0) | 1-hexadecanoyl-sn-glycerol 3-phosphate + Palmitoyl-ACP (n-C16:0ACP) → Acyl carrier protein + 1,2-dihexadecanoyl-sn-glycerol 3-phosphate | cytosol | 2.3.1.51 | WP_084660343.1 | -
DASYN160: CDP-diacylglycerol synthetase (n-C16:0) | CTP + H+ + 1,2-dihexadecanoyl-sn-glycerol 3-phosphate → CDP-1,2-dihexadecanoylglycerol + Diphosphate | cytosol | 2.7.7.41 | WP_072788728.1 | -
PGSA160: Phosphatidylglycerol synthase (n-C16:0) | CDP-1,2-dihexadecanoylglycerol + Glycerol 3-phosphate → CMP + H+ + Phosphatidylglycerophosphate (dihexadecanoyl, n-C16:0) | cytosol | 2.7.8.5 | WP_072788756.1 | -
G3PAT161: Glycerol-3-phosphate acyltransferase (C16:1) | Glycerol 3-phosphate + Cis-hexadec-9-enoyl-[acyl-carrier protein] (n-C16:1) → 1-hexadec-9-enoyl-sn-glycerol 3-phosphate + Acyl carrier protein | cytosol | 2.3.1.15 | WP_072790757.1 | -
G3PAT180: Glycerol-3-phosphate acyltransferase (C18:0) | Glycerol 3-phosphate + Octadecanoyl-ACP (n-C18:0ACP) → 1-octadecanoyl-sn-glycerol 3-phosphate + Acyl carrier protein | cytosol | 2.3.1.15 | WP_072790757.1 | -
G3PAT181: Glycerol-3-phosphate acyltransferase (C18:1) | Glycerol 3-phosphate + Cis-octadec-11-enoyl-[acyl-carrier protein] (n-C18:1) → 1-octadec-11-enoyl-sn-glycerol 3-phosphate + Acyl carrier protein | cytosol | 2.3.1.15 | WP_072790757.1 | -
G3PD1: Glycerol-3-phosphate dehydrogenase (NAD) | Glycerol 3-phosphate + Nicotinamide adenine dinucleotide ⇌ Dihydroxyacetone phosphate + H+ + Nicotinamide adenine dinucleotide - reduced | cytosol | 1.1.1.94 | WP_072789535.1 | -
G3PD4: Glycerol 3 phosphate dehydrogenase  menaquinone 7 | Glycerol 3-phosphate + Menaquinone 7 → Dihydroxyacetone phosphate + Menaquinol 7 | cytosol | - | WP_072789535.1 | -
LPLIPAL2A140: Lysophospholipase L2 (2-acylglycerophosphotidate, n-C14:0) | 2-tetradecanoyl-sn-glycerol 3-phosphate + H2O → Glycerol 3-phosphate + 2 H+ + Tetradecanoate (n-C14:0) | cytosol | 3.1.1.5 | - | -
2AGPEAT140: 2-acyl-glycerophospho-ethanolamine acyltransferase (n-C14:0) | 2-Acyl-sn-glycero-3-phosphoethanolamine (n-C14:0) + ATP + Tetradecanoate (n-C14:0) → AMP + Phosphatidylethanolamine (ditetradecanoyl, n-C14:0) + Diphosphate | cytosol | - | WP_072789159.1 or WP_072791516.1 | -
2AGPGAT140: 2-acyl-glycerophospho-glycerol acyltransferase (n-C14:0) | 2-Acyl-sn-glycero-3-phosphoglycerol (n-C14:0) + ATP + Tetradecanoate (n-C14:0) → AMP + Phosphatidylglycerol (ditetradecanoyl, n-C14:0) + Diphosphate | cytosol | - | WP_072789159.1 or WP_072791516.1 | -
LPLIPAL2A161: Lysophospholipase L2 (2-acylglycerophosphotidate, n-C16:1) | 2-hexadec-9-enoyl-sn-glycerol 3-phosphate + H2O → Glycerol 3-phosphate + 2 H+ + Hexadecenoate (n-C16:1) | cytosol | - | - | -
2AGPEAT161: 2-acyl-glycerophospho-ethanolamine acyltransferase (n-C16:1) | 2-Acyl-sn-glycero-3-phosphoethanolamine (n-C16:1) + ATP + Hexadecenoate (n-C16:1) → AMP + Phosphatidylethanolamine (dihexadec-9enoyl, n-C16:1) + Diphosphate | cytosol | - | WP_072789159.1 or WP_072791516.1 | -
2AGPGAT161: 2-acyl-glycerophospho-glycerol acyltransferase (n-C16:1) | 2-Acyl-sn-glycero-3-phosphoglycerol (n-C16:1) + ATP + Hexadecenoate (n-C16:1) → AMP + Phosphatidylglycerol (dihexadec-9-enoyl, n-C16:1) + Diphosphate | cytosol | - | WP_072789159.1 or WP_072791516.1 | -
LPLIPAL2A180: Lysophospholipase L2 (2-acylglycerophosphotidate, n-C18:0) | 2-octadecanoyl-sn-glycerol 3-phosphate + H2O → Glycerol 3-phosphate + 2 H+ + Octadecanoate (n-C18:0) | cytosol | 3.1.1.5 | - | -
2AGPEAT180: 2-acyl-glycerophospho-ethanolamine acyltransferase (n-C18:0) | 2-Acyl-sn-glycero-3-phosphoethanolamine (n-C18:0) + ATP + Octadecanoate (n-C18:0) → AMP + Phosphatidylethanolamine (dioctadecanoyl, n-C18:0) + Diphosphate | cytosol | 2.3.1.40 | WP_072789159.1 or WP_072791516.1 | -
2AGPGAT180: 2-acyl-glycerophospho-glycerol acyltransferase (n-C18:0) | 2-Acyl-sn-glycero-3-phosphoglycerol (n-C18:0) + ATP + Octadecanoate (n-C18:0) → AMP + Phosphatidylglycerol (dioctadecanoyl, n-C18:0) + Diphosphate | cytosol | - | WP_072789159.1 or WP_072791516.1 | -
LPLIPAL2A181: Lysophospholipase L2 (2-acylglycerophosphotidate, n-C18:1) | 2-octadec-11-enoyl-sn-glycerol 3-phosphate + H2O → Glycerol 3-phosphate + 2 H+ + Octadecenoate (n-C18:1) | cytosol | - | - | -
2AGPEAT181: 2-acyl-glycerophospho-ethanolamine acyltransferase (n-C18:1) | 2-Acyl-sn-glycero-3-phosphoethanolamine (n-C18:1) + ATP + Octadecenoate (n-C18:1) → AMP + Phosphatidylethanolamine (dioctadec-11-enoyl, n-C18:1) + Diphosphate | cytosol | - | WP_072789159.1 or WP_072791516.1 | -
2AGPGAT181: 2-acyl-glycerophospho-glycerol acyltransferase (n-C18:1) | 2-Acyl-sn-glycero-3-phosphoglycerol (n-C18:1) + ATP + Octadecenoate (n-C18:1) → AMP + Phosphatidylglycerol (dioctadec-11-enoyl, n-C18:1) + Diphosphate | cytosol | - | WP_072789159.1 or WP_072791516.1 | -
LPLIPAL2G120: Lysophospholipase L2 (2-acylglycerophosphoglycerol, n-C12:0) | 2-Acyl-sn-glycero-3-phosphoglycerol (n-C12:0) + H2O → Dodecanoate (n-C12:0) + Glycerophosphoglycerol + H+ | cytosol | - | - | -
GPDDA4: Glycerophosphodiester phosphodiesterase (Glycerophosphoglycerol) | Glycerophosphoglycerol + H2O → Glycerol + Glycerol 3-phosphate + H+ | cytosol | 3.1.4.46 | WP_072789005.1 or WP_072792338.1 | -
LPLIPAL2G140: Lysophospholipase L2 (2-acylglycerophosphoglycerol, n-C14:0) | 2-Acyl-sn-glycero-3-phosphoglycerol (n-C14:0) + H2O → Glycerophosphoglycerol + H+ + Tetradecanoate (n-C14:0) | cytosol | - | - | -
LPLIPAL2G141: Lysophospholipase L2 (2-acylglycerophosphoglycerol, n-C14:1) | 2-Acyl-sn-glycero-3-phosphoglycerol (n-C14:1) + H2O → Glycerophosphoglycerol + H+ + Tetradecenoate (n-C14:1) | cytosol | - | - | -
2AGPEAT141: 2-acyl-glycerophospho-ethanolamine acyltransferase (n-C14:1) | 2-Acyl-sn-glycero-3-phosphoethanolamine (n-C14:1) + ATP + Tetradecenoate (n-C14:1) → AMP + Phosphatidylethanolamine (ditetradec-7-enoyl, n-C14:1) + Diphosphate | cytosol | - | WP_072789159.1 or WP_072791516.1 | -
2AGPGAT141: 2-acyl-glycerophospho-glycerol acyltransferase (n-C14:1) | 2-Acyl-sn-glycero-3-phosphoglycerol (n-C14:1) + ATP + Tetradecenoate (n-C14:1) → AMP + Phosphatidylglycerol (ditetradec-7-enoyl, n-C14:1) + Diphosphate | cytosol | - | WP_072789159.1 or WP_072791516.1 | -
LPLIPAL2G160: Lysophospholipase L2 (2-acylglycerophosphoglycerol, n-C16:0) | 2-Acyl-sn-glycero-3-phosphoglycerol (n-C16:0) + H2O → Glycerophosphoglycerol + H+ + Hexadecanoate (n-C16:0) | cytosol | - | - | -
LPLIPAL2G161: Lysophospholipase L2 (2-acylglycerophosphoglycerol, n-C16:1) | 2-Acyl-sn-glycero-3-phosphoglycerol (n-C16:1) + H2O → Glycerophosphoglycerol + H+ + Hexadecenoate (n-C16:1) | cytosol | - | - | -
LPLIPAL2G180: Lysophospholipase L2 (2-acylglycerophosphoglycerol, n-C18:0) | 2-Acyl-sn-glycero-3-phosphoglycerol (n-C18:0) + H2O → Glycerophosphoglycerol + H+ + Octadecanoate (n-C18:0) | cytosol | - | - | -
LPLIPAL2G181: Lysophospholipase L2 (2-acylglycerophosphoglycerol, n-C18:1) | 2-Acyl-sn-glycero-3-phosphoglycerol (n-C18:1) + H2O → Glycerophosphoglycerol + H+ + Octadecenoate (n-C18:1) | cytosol | - | - | -
PGPP120pp: Phosphatidylglycerol phosphate phosphatase (periplasm, n-C14:0) | H2O + Phosphatidylglycerophosphate (didodecanoyl, n-C12:0) → Phosphatidylglycerol (didodecanoyl, n-C12:0) + Phosphate | periplasm | 3.1.3.27 | - | -
PLIPA1G120pp: Phospholipase A1 (phosphatidylglycerol, n-C12:0) (periplasm) | H2O + Phosphatidylglycerol (didodecanoyl, n-C12:0) → 2-Acyl-sn-glycero-3-phosphoglycerol (n-C12:0) + Dodecanoate (n-C12:0) + H+ | periplasm | - | - | -
PGPP140pp: Phosphatidylglycerol phosphate phosphatase (periplasm, n-C14:0) | H2O + Phosphatidylglycerophosphate (ditetradecanoyl, n-C14:0) → Phosphatidylglycerol (ditetradecanoyl, n-C14:0) + Phosphate | periplasm | - | - | -
PLIPA1G140pp: Phospholipase A1 (phosphatidylglycerol, n-C14:0) (periplasm) | H2O + Phosphatidylglycerol (ditetradecanoyl, n-C14:0) → 2-Acyl-sn-glycero-3-phosphoglycerol (n-C14:0) + H+ + Tetradecanoate (n-C14:0) | periplasm | - | - | -
PGPP141pp: Phosphatidylglycerol phosphate phosphatase (periplasm, n-C14:1) | H2O + Phosphatidylglycerophosphate (ditetradec-7-enoyl, n-C14:1) → Phosphatidylglycerol (ditetradec-7-enoyl, n-C14:1) + Phosphate | periplasm | - | - | -
PLIPA1G141pp: Phospholipase A1 (phosphatidylglycerol, n-C14:1) (periplasm) | H2O + Phosphatidylglycerol (ditetradec-7-enoyl, n-C14:1) → 2-Acyl-sn-glycero-3-phosphoglycerol (n-C14:1) + H+ + Tetradecenoate (n-C14:1) | periplasm | - | - | -
PGPP160pp: Phosphatidylglycerol phosphate phosphatase (periplasm, n-C16:0) | H2O + Phosphatidylglycerophosphate (dihexadecanoyl, n-C16:0) → Phosphatidylglycerol (dihexadecanoyl, n-C16:0) + Phosphate | periplasm | 3.1.3.27 | - | -
PLIPA1G160pp: Phospholipase A1 (phosphatidylglycerol, n-C16:0) (periplasm) | H2O + Phosphatidylglycerol (dihexadecanoyl, n-C16:0) → 2-Acyl-sn-glycero-3-phosphoglycerol (n-C16:0) + H+ + Hexadecanoate (n-C16:0) | periplasm | - | - | -
PGPP161pp: Phosphatidylglycerol phosphate phosphatase (periplasm, n-C16:1) | H2O + Phosphatidylglycerophosphate (dihexadec-9-enoyl, n-C16:1) → Phosphatidylglycerol (dihexadec-9-enoyl, n-C16:1) + Phosphate | periplasm | 3.1.3.27 | - | -
PLIPA1G161pp: Phospholipase A1 (phosphatidylglycerol, n-C16:1) (periplasm) | H2O + Phosphatidylglycerol (dihexadec-9-enoyl, n-C16:1) → 2-Acyl-sn-glycero-3-phosphoglycerol (n-C16:1) + H+ + Hexadecenoate (n-C16:1) | periplasm | - | - | -
PGPP180pp: Phosphatidylglycerol phosphate phosphatase (periplasm, n-C18:0) | H2O + Phosphatidylglycerophosphate (dioctadecanoyl, n-C18:0) → Phosphatidylglycerol (dioctadecanoyl, n-C18:0) + Phosphate | periplasm | 3.1.3.27 | - | -
PLIPA1G180pp: Phospholipase A1 (phosphatidylglycerol, n-C18:0) (periplasm) | H2O + Phosphatidylglycerol (dioctadecanoyl, n-C18:0) → 2-Acyl-sn-glycero-3-phosphoglycerol (n-C18:0) + H+ + Octadecanoate (n-C18:0) | periplasm | - | - | -
PGPP181pp: Phosphatidylglycerol phosphate phosphatase (periplasm, n-C18:1) | H2O + Phosphatidylglycerophosphate (dioctadec-11-enoyl, n-C18:1) → Phosphatidylglycerol (dioctadec-11-enoyl, n-C18:1) + Phosphate | periplasm | 3.1.3.27 | - | -
PLIPA1G181pp: Phospholipase A1 (phosphatidylglycerol, n-C18:1) (periplasm) | H2O + Phosphatidylglycerol (dioctadec-11-enoyl, n-C18:1) → 2-Acyl-sn-glycero-3-phosphoglycerol (n-C18:1) + H+ + Octadecenoate (n-C18:1) | periplasm | - | - | -
PLIPA1A120pp: Phospholipase A1 (phosphatidate, n-C12:0) (periplasm) | H2O + 1,2-didodecanoyl-sn-glycerol 3-phosphate → 2-dodecanoyl-sn-glycerol 3-phosphate + Dodecanoate (n-C12:0) | periplasm | 3.1.1.32 | - | -
PLIPA1A140pp: Phospholipase A1 (phosphatidate, n-C14:0) (periplasm) | H2O + 1,2-ditetradecanoyl-sn-glycerol 3-phosphate → 2-tetradecanoyl-sn-glycerol 3-phosphate + Tetradecanoate (n-C14:0) | periplasm | 3.1.1.32 | - | -
PLIPA1A161pp: Phospholipase A1 (phosphatidate, n-C16:1) (periplasm) | H2O + 1,2-dihexadec-9-enoyl-sn-glycerol 3-phosphate → 2-hexadec-9-enoyl-sn-glycerol 3-phosphate + Hexadecenoate (n-C16:1) | periplasm | - | - | -
PLIPA1A180pp: Phospholipase A1 (phosphatidate, n-C18:0) (periplasm) | H2O + 1,2-dioctadecanoyl-sn-glycerol 3-phosphate → 2-octadecanoyl-sn-glycerol 3-phosphate + Octadecanoate (n-C18:0) | periplasm | 3.1.1.32 | - | -
PLIPA1A181pp: Phospholipase A1 (phosphatidate, n-C18:1) (periplasm) | H2O + 1,2-dioctadec-11-enoyl-sn-glycerol 3-phosphate → 2-octadec-11-enoyl-sn-glycerol 3-phosphate + Octadecenoate (n-C18:1) | periplasm | - | - | -
PLIPA1E120pp: Phospholipase A1 (phosphatidylethanolamine, n-C12:0) (periplasm) | H2O + Phosphatidylethanolamine (didodecanoyl, n-C12:0) → 2-Acyl-sn-glycero-3-phosphoethanolamine (n-C12:0) + Dodecanoate (n-C12:0) + H+ | periplasm | - | - | -
PLIPA1E140pp: Phospholipase A1 (phosphatidylethanolamine, n-C14:0) (periplasm) | H2O + Phosphatidylethanolamine (ditetradecanoyl, n-C14:0) → 2-Acyl-sn-glycero-3-phosphoethanolamine (n-C14:0) + H+ + Tetradecanoate (n-C14:0) | periplasm | - | - | -
PLIPA1E141pp: Phospholipase A1 (phosphatidylethanolamine, n-C14:1) (periplasm) | H2O + Phosphatidylethanolamine (ditetradec-7-enoyl, n-C14:1) → 2-Acyl-sn-glycero-3-phosphoethanolamine (n-C14:1) + H+ + Tetradecenoate (n-C14:1) | periplasm | - | - | -
PLIPA1E160pp: Phospholipase A1 (phosphatidylethanolamine, n-C16:0) (periplasm) | H2O + Phosphatidylethanolamine (dihexadecanoyl, n-C16:0) → 2-Acyl-sn-glycero-3-phosphoethanolamine (n-C16:0) + H+ + Hexadecanoate (n-C16:0) | periplasm | 3.1.1.32 | - | -
PLIPA1E161pp: Phospholipase A1 (phosphatidylethanolamine, n-C16:1) (periplasm) | H2O + Phosphatidylethanolamine (dihexadec-9enoyl, n-C16:1) → 2-Acyl-sn-glycero-3-phosphoethanolamine (n-C16:1) + H+ + Hexadecenoate (n-C16:1) | periplasm | - | - | -
PLIPA1E180pp: Phospholipase A1 (phosphatidylethanolamine, n-C18:0) (periplasm) | H2O + Phosphatidylethanolamine (dioctadecanoyl, n-C18:0) → 2-Acyl-sn-glycero-3-phosphoethanolamine (n-C18:0) + H+ + Octadecanoate (n-C18:0) | periplasm | 3.1.1.32 | - | -
PLIPA1E181pp: Phospholipase A1 (phosphatidylethanolamine, n-C18:1) (periplasm) | H2O + Phosphatidylethanolamine (dioctadec-11-enoyl, n-C18:1) → 2-Acyl-sn-glycero-3-phosphoethanolamine (n-C18:1) + H+ + Octadecenoate (n-C18:1) | periplasm | - | - | -